beta-Lactam resistance - Zymomonas mobilis subsp. mobilis CP4 = NRRL B-14023
KEGG pathway zmi01501
Organism: Zymomonas mobilis subsp. mobilis CP4 = NRRL B-14023 (Prokaryotes > Bacteria > Alphaproteobacteria > Zymomonas)
Genes are placed on KEGG's reference pathway by orthology. The organism may not use every step.
Class: Human Diseases > Drug resistance: antimicrobial

Interactions and regulation (reference wiring, genes placed by orthology)
  Key: -> activation, -| inhibition, => induced expression, =| repressed expression, --- binding, -+- dissociation, ..> indirect effect, -/- lost interaction, ... state change.
  ZCP4_1135 [ampC] -| beta-Lactam antibiotics
  beta-Lactam antibiotics -> ZCP4_0701 [ampG] (indirect effect)
  ZCP4_0701 [ampG] -> ZCP4_0162 [nagZ] (indirect effect)

Genes
  ZCP4_0701: arabinose efflux permease family protein [K08218]
  ZCP4_0162: beta-glucosidase-like glycosyl hydrolase [K01207; EC 3.2.1.52]
  ZCP4_1135: penicillin-binding protein, beta-lactamase class [K01467; EC 3.5.2.6]
